Ubiquinone biosynthesis in Sphingomonas taxi ATCC 55669

Genome GCF_000764535.1 (Alphaproteobacteria); 5 of 9 orthologous groups present.

- UbiA, 4-hydroxybenzoate polyprenyltransferase (COG0382; EC 2.5.1.39): MC45_RS03265 (WP_038659459.1, 304 aa)
  an all-trans-polyprenyl diphosphate + 4-hydroxybenzoate = a 4-hydroxy-3-(all-trans-polyprenyl)benzoate + diphosphate
- UbiH, 2-polyprenyl-6-methoxyphenol hydroxylase (COG0654; EC 1.14.13.240): MC45_RS01070 (WP_052075453.1, 140 aa), MC45_RS01280 (WP_038666170.1, 377 aa), MC45_RS07130 (WP_081974364.1, 501 aa), MC45_RS07400 (WP_038661360.1, 386 aa), MC45_RS11945 (WP_038667235.1, 398 aa), MC45_RS14475 (WP_038664596.1, 404 aa), MC45_RS16005 (WP_038665284.1, 496 aa), MC45_RS16560 (WP_052075725.1, 491 aa), MC45_RS19150 (WP_156143747.1, 169 aa), MC45_RS19635 (WP_156143758.1, 584 aa)
  a 2-(all-trans-polyprenyl)phenol + NADPH + O2 + H(+) = a 3-(all-trans-polyprenyl)benzene-1,2-diol + NADP(+) + H2O
- AarF, Probable protein kinase of UbiI (COG0661): MC45_RS01785 (WP_038658776.1, 511 aa), MC45_RS06170 (WP_038660839.1, 439 aa)
- UbiG, 2-polyprenyl-6-hydroxyphenol methylase (COG2227; EC 2.1.1.222): MC45_RS00800 (WP_038658399.1, 275 aa), MC45_RS13805 (WP_038664276.1, 242 aa), MC45_RS14700 (WP_038664711.1, 229 aa), MC45_RS15450 (WP_038665054.1, 241 aa)
  a 3-(all-trans-polyprenyl)benzene-1,2-diol + S-adenosyl-L-methionine = a 2-methoxy-6-(all-trans-polyprenyl)phenol + S-adenosyl-L-homocysteine + H(+)
- COQ7, Demethoxyubiquinone hydroxylase (COG2941; EC 1.14.99.60): MC45_RS15135 (WP_245640926.1, 163 aa)
  a 5-methoxy-2-methyl-3-(all-trans-polyprenyl)benzene-1,4-diol + AH2 + O2 = a 3-demethylubiquinol + A + H2O
Not found in this genome: UbiC (COG3161), UbiD (COG0043), UbiX (COG0163), COQ4 (COG5031)
